DPY19L2: predicted functional interactions
Reactome functional interaction network. Organism: Homo sapiens.

DPY19L2 has a predicted functional interaction (classifier score) with TSSK2 (0.88).